Lipopolysaccharide biosynthesis in Halomonas aestuarii

Class: Bacterial outer membrane biogenesis. Proteins placed by automatic annotation (unreviewed entries).

Member: 3-deoxy-8-phosphooctulonate synthase (EC 2.5.1.55). Genes: kdsA (BOX17_10215, A0A1J0VGY7)
  D-arabinose 5-phosphate + phosphoenolpyruvate + H2O = 3-deoxy-alpha-D-manno-2-octulosonate-8-phosphate + phosphate [RHEA:14053]
Member: Kdo2-lipid IVA acyltransferase (EC 2.3.1.241). Genes: lpxL (BOX17_03770, A0A1J0VDN4)
  an alpha-Kdo-(2->4)-alpha-Kdo-(2->6)-lipid IVA + a fatty acyl-[ACP] = an alpha-Kdo-(2->4)-alpha-Kdo-(2->6)-(acyl)-lipid IVA + holo-[ACP] [RHEA:69396]
